Thiamine diphosphate biosynthesis in Peribacillus cavernae

Class: Cofactor biosynthesis. Proteins placed by automatic annotation (unreviewed entries).

Sub-pathway: 4-methyl-5-(2-phosphoethyl)-thiazole from 5-(2-hydroxyethyl)-4-methylthiazole
Step 1 of 1: hydroxyethylthiazole kinase (EC 2.7.1.50). Genes: thiM (ELQ35_05835, A0A3S0VFE2)
  5-(2-hydroxyethyl)-4-methylthiazole + ATP = 4-methyl-5-(2-phosphooxyethyl)-thiazole + ADP + H(+) [RHEA:24212]

Sub-pathway: thiamine phosphate from 4-amino-2-methyl-5-diphosphomethylpyrimidine and 4-methyl-5-(2-phosphoethyl)-thiazole
Step 1 of 1: thiamine phosphate synthase (EC 2.5.1.3). Genes: thiE (ELQ35_05845, A0A433HRW6)
  2-(2-carboxy-4-methylthiazol-5-yl)ethyl phosphate + 4-amino-2-methyl-5-(diphosphooxymethyl)pyrimidine + 2 H(+) = thiamine phosphate + CO2 + diphosphate [RHEA:47848]
  4-methyl-5-(2-phosphooxyethyl)-thiazole + 4-amino-2-methyl-5-(diphosphooxymethyl)pyrimidine + H(+) = thiamine phosphate + diphosphate [RHEA:22328]
  2-[(2R,5Z)-2-carboxy-4-methylthiazol-5(2H)-ylidene]ethyl phosphate + 4-amino-2-methyl-5-(diphosphooxymethyl)pyrimidine + 2 H(+) = thiamine phosphate + CO2 + diphosphate [RHEA:47844]

Not placed at a step:
Member: glycine oxidase (EC 1.4.3.19). Genes: thiO (ELQ35_11170, A0A433HKU1)
  glycine + O2 + H2O = glyoxylate + H2O2 + NH4(+) [RHEA:11532]
Member: tRNA uracil 4-sulfurtransferase (EC 2.8.1.4). Genes: thiI (ELQ35_15310, A0A433HHI0)
  [ThiI sulfur-carrier protein]-S-sulfanyl-L-cysteine + a uridine in tRNA + 2 reduced [2Fe-2S]-[ferredoxin] + ATP + H(+) = [ThiI sulfur-carrier protein]-L-cysteine + a 4-thiouridine in tRNA + 2 oxidized [2Fe-2S]-[ferredoxin] + AMP + diphosphate [RHEA:24176]
  [ThiS sulfur-carrier protein]-C-terminal Gly-Gly-AMP + S-sulfanyl-L-cysteinyl-[cysteine desulfurase] + AH2 = [ThiS sulfur-carrier protein]-C-terminal-Gly-aminoethanethioate + L-cysteinyl-[cysteine desulfurase] + A + AMP + 2 H(+) [RHEA:43340]
Member: phosphomethylpyrimidine synthase (EC 4.1.99.17). Genes: thiC (ELQ35_11160, A0A3S0VIQ5)
  5-amino-1-(5-phospho-beta-D-ribosyl)imidazole + S-adenosyl-L-methionine = 4-amino-2-methyl-5-(phosphooxymethyl)pyrimidine + CO + 5'-deoxyadenosine + formate + L-methionine + 3 H(+) [RHEA:24840]
Member: thiazole synthase (EC 2.8.1.10). Genes: thiG (ELQ35_11180, A0A3S1B578)
  [ThiS sulfur-carrier protein]-C-terminal-Gly-aminoethanethioate + 2-iminoacetate + 1-deoxy-D-xylulose 5-phosphate = [ThiS sulfur-carrier protein]-C-terminal Gly-Gly + 2-[(2R,5Z)-2-carboxy-4-methylthiazol-5(2H)-ylidene]ethyl phosphate + 2 H2O + H(+) [RHEA:26297]
Member: aminopyrimidine aminohydrolase (EC 3.5.99.2). Genes: tenA (ELQ35_07565, A0A3S0W8V4)
  4-amino-5-aminomethyl-2-methylpyrimidine + H2O = 4-amino-5-hydroxymethyl-2-methylpyrimidine + NH4(+) [RHEA:31799]
  thiamine + H2O = 5-(2-hydroxyethyl)-4-methylthiazole + 4-amino-5-hydroxymethyl-2-methylpyrimidine + H(+) [RHEA:17509]
